Organism: Setaria viridis
Source: MapMan bin assignment (PLAZA 5.0)

Genes assigned to this bin (2):
- LOC117848186 (nuclear envelope-associated protein 2)
- LOC117858553 (nuclear envelope-associated protein 2)

MapMan bin: Cytoskeleton organisation > nuclear dynamics > nuclear shape determination > regulatory factor (NEAP)
Identifier: 20.4.3.3
Parent bin: Cytoskeleton organisation > nuclear dynamics > nuclear shape determination
